Pathway: Hedgehog signaling pathway - fly - Colossoma macropomum (tambaqui)
KEGG pathway cmao04341
Organism: Colossoma macropomum (tambaqui) (Eukaryotes > Animals > Fishes > Characiformes)
The steps and any description are KEGG's general ones. This genome's genes are matched to them by orthology.
Class: Environmental Information Processing > Signal transduction

Hedgehog (Hh) signaling plays essential roles in embryonic development and adult tissue homeostasis. It is first elucidated by genetic studies in Drosophila and the core of the Hh signaling pathway is conserved in evolution. The Hh signaling components include an important complex composed of Cos2, Fu, SuFu and Ci. In the absence of Hh, Ptc inhibits Smo and the complex promotes the formation of the Ci's repressor form CiR. In the presentation of Hh, binding Hh to Ptc relieves Smo repression, which results in Ci's activation and then the increased transcription of Hh target genes in the nucleus.

[Interactions and regulation (reference wiring, genes placed by orthology)]
ptch1 inhibits smo.
smurf1/smurf2/118807936 [SMURF] activates ptch1.
stk36 inhibits sufu.
grk5l/grk6/grk5 activates smo by phosphorylation.
prkacab group (prkacab, prkacaa, prkacba, prkacbb) activates smo by phosphorylation.
csnk1a1 group (csnk1a1, csnk1g2a, csnk1g2b, csnk1g1, csnk1e, 118811799 [CSNK1G], 118804519 [CSNK1E]) activates smo by phosphorylation.

[Genes]
gsk3bb (118797845): glycogen synthase kinase 3 beta, genome duplicate b isoform X1 [K03083; EC 2.7.11.26]
gsk3ba (118808207): glycogen synthase kinase-3 beta isoform X1 [K03083; EC 2.7.11.26]
skp1 (118820199): S-phase kinase-associated protein 1 [K03094]
cul1a (118796932): LOW QUALITY PROTEIN: cullin-1a [K03347]
cul1b (118798704): cullin-1b [K03347]
fbxw11a (118811449): F-box/WD repeat-containing protein 11a isoform X1 [K03362]
fbxw11b (118824573): F-box/WD repeat-containing protein 11b [K03362]
rbx1 (118805387): E3 ubiquitin-protein ligase RBX1 [K03868; EC 2.3.2.32]
118796955: cullin-3 [K03869]
cul3b (118796975): cullin-3b [K03869]
prkacab (118797821): cAMP-dependent protein kinase catalytic subunit alpha [K04345; EC 2.7.11.11]
prkacaa (118806091): protein kinase, cAMP-dependent, catalytic, alpha, genome duplicate a isoform X1 [K04345; EC 2.7.11.11]
prkacba (118818861): protein kinase, cAMP-dependent, catalytic, beta a isoform X1 [K04345; EC 2.7.11.11]
prkacbb (118825617): protein kinase, cAMP-dependent, catalytic, beta b isoform X1 [K04345; EC 2.7.11.11]
bmp4 (118823939): bone morphogenetic protein 4 [K04662]
smurf1 (118805716): E3 ubiquitin-protein ligase SMURF1 isoform X1 [K04678; EC 2.3.2.26]
118807936: E3 ubiquitin-protein ligase SMURF2-like isoform X1 [K04678; EC 2.3.2.26]
smurf2 (118821128): E3 ubiquitin-protein ligase SMURF2 [K04678; EC 2.3.2.26]
ptch1 (118813172): patched 1 [K06225]
smo (118812584): smoothened [K06226]
stk36 (118815086): serine/threonine-protein kinase 36 [K06228; EC 2.7.11.1]
sufu (118810255): suppressor of fused [K06229]
grk5l (118813052): G protein-coupled receptor kinase 5 isoform X1 [K08291; EC 2.7.11.16]
grk6 (118819929): G protein-coupled receptor kinase 6 [K08291; EC 2.7.11.16]
grk5 (118824698): G protein-coupled receptor kinase 5 [K08291; EC 2.7.11.16]
csnk1a1 (118807230): casein kinase I isoform X1 [K08957; EC 2.7.11.1]
csnk1g2a (118804719): casein kinase I isoform X1 [K08958; EC 2.7.11.1]
118811799: casein kinase I-like isoform X1 [K08958; EC 2.7.11.1]
csnk1g2b (118813910): casein kinase I [K08958; EC 2.7.11.1]
csnk1g1 (118818675): casein kinase I isoform X1 [K08958; EC 2.7.11.1]
csnk1e (118800242): casein kinase I isoform X1 [K08960; EC 2.7.11.1]
118804519: casein kinase I [K08960; EC 2.7.11.1]
en2b (118797157): homeobox protein engrailed [K09319]
en1b (118802339): homeobox protein engrailed [K09319]
en1a (118810263): homeobox protein engrailed [K09319]
en2a (118826167): homeobox protein engrailed [K09319]
spopla (118812046): speckle-type POZ protein [K10523]
spoplb (118819193): speckle-type POZ protein [K10523]
118821828: speckle-type POZ protein [K10523]
hhat (118824081): protein-cysteine N-palmitoyltransferase HHAT [K24678; EC 2.3.1.-]
disp1 (118815851): protein dispatched 1 [K24680]
